L-asparagine biosynthesis in Marinifilum breve

Class: Amino-acid biosynthesis. Proteins placed by automatic annotation (unreviewed entries).

Sub-pathway: L-asparagine from L-aspartate (ammonia route)
Step 1 of 1: aspartate--ammonia ligase (EC 6.3.1.1). Genes: asnA (DF185_10435, A0A2V3ZX70)
  L-aspartate + NH4(+) + ATP = L-asparagine + AMP + diphosphate + H(+) [RHEA:11372]
